UDP-alpha-D-glucuronate biosynthesis in Lonsdalea quercina

Class: Nucleotide-sugar biosynthesis. Proteins placed by automatic annotation (unreviewed entries).

Sub-pathway: UDP-alpha-D-glucuronate from UDP-alpha-D-glucose
Step 1 of 1: UDP-glucose 6-dehydrogenase (EC 1.1.1.22). Genes: SAMN02982996_00175 (A0A1H3VTD4)
  UDP-alpha-D-glucose + 2 NAD(+) + H2O = UDP-alpha-D-glucuronate + 2 NADH + 3 H(+) [RHEA:23596]
